TRNA-queuosine biosynthesis in Anaerobutyricum hallii

Class: tRNA modification. Proteins placed by automatic annotation (unreviewed entries).

Member: preQ1 synthase (EC 1.7.1.13). Genes: queF (EHLA_0947, A0A285PQ18), queF (DW833_13750, A0A374NN30)
  7-aminomethyl-7-carbaguanine + 2 NADP(+) = 7-cyano-7-carbaguanine + 2 NADPH + 3 H(+) [RHEA:13409]
Member: tRNA-guanosine(34) preQ1 transglycosylase (EC 2.4.2.29). Genes: tgt (EHLA_1797, A0A285PXJ7), tgt (DW833_06955, A0A414B5U4)
  7-aminomethyl-7-carbaguanine + guanosine(34) in tRNA = 7-aminomethyl-7-carbaguanosine(34) in tRNA + guanine [RHEA:24104]
Member: S-adenosylmethionine:tRNA ribosyltransferase-isomerase (EC 2.4.99.17). Genes: queA (EHLA_0264, A0A285PN56), queA (DW833_09055, A0A414B5E5)
  7-aminomethyl-7-carbaguanosine(34) in tRNA + S-adenosyl-L-methionine = epoxyqueuosine(34) in tRNA + adenine + L-methionine + 2 H(+) [RHEA:32155]
Member: epoxyqueuosine reductase (EC 1.17.99.6). Genes: queH (EHLA_0751, A0A285PPF1), queH (DW833_05510, A0A414B6T4)
  epoxyqueuosine(34) in tRNA + AH2 = queuosine(34) in tRNA + A + H2O [RHEA:32159]
